Pyridoxal phosphate biosynthesis in methanogenic archaeon ISO4-H5

Genome GCA_001560915.1 (Thermoplasmatota); 2 of 8 orthologous groups present.

- PdxB, 4-phosphoerythronate dehydrogenase (COG1052; EC 1.1.1.290): AR505_1122 (AMH94840.1, 327 aa)
- pdxK, Pyridoxal/pyridoxine/pyridoxamine kinase (COG2240; EC 2.7.1.35): AR505_0765 (AMH94486.1, 283 aa)
Not found in this genome: dxs (COG1154), pdxA (COG1995), pdxJ (COG0854), pdxH (COG0259), SNZ1 (COG0214), SNZ2 (COG0311)
